Pentose phosphate pathway in Cutaneotrichosporon oleaginosum

Class: Carbohydrate degradation. Proteins placed by automatic annotation (unreviewed entries).

Sub-pathway: D-ribose 5-phosphate from D-ribulose 5-phosphate (non-oxidative stage)
Step 1 of 1: ribose-5-phosphate isomerase (EC 5.3.1.6). Genes: CC85DRAFT_267725 (A0A0J0XZQ1)
  aldehydo-D-ribose 5-phosphate = D-ribulose 5-phosphate [RHEA:14657]

Sub-pathway: D-glyceraldehyde 3-phosphate and beta-D-fructose 6-phosphate from D-ribose 5-phosphate and D-xylulose 5-phosphate (non-oxidative stage)
Step 2 of 3: transaldolase (EC 2.2.1.2). Genes: CC85DRAFT_285793 (A0A0J1B3H9)
  D-sedoheptulose 7-phosphate + D-glyceraldehyde 3-phosphate = D-erythrose 4-phosphate + beta-D-fructose 6-phosphate [RHEA:17053]

Sub-pathway: D-ribulose 5-phosphate from D-glucose 6-phosphate (oxidative stage)
Step 1 of 3: glucose-6-phosphate dehydrogenase (NADP(+)) (EC 1.1.1.49); glucose-6-phosphate dehydrogenase [NAD(P)(+)] (EC 1.1.1.363). Genes: CC85DRAFT_300435 (A0A0J0XU77)
  D-glucose 6-phosphate + NADP(+) = 6-phospho-D-glucono-1,5-lactone + NADPH + H(+) [RHEA:15841]
Step 2 of 3: 6-phosphogluconolactonase (EC 3.1.1.31). Genes: CC85DRAFT_286084 (A0A0J0XL61), CC85DRAFT_281728 (A0A0J1BDF9)
  6-phospho-D-glucono-1,5-lactone + H2O = 6-phospho-D-gluconate + H(+) [RHEA:12556]
Step 3 of 3: phosphogluconate dehydrogenase (NADP(+)-dependent, decarboxylating) (EC 1.1.1.44). Genes: CC85DRAFT_307888 (A0A0J0XNU8)
  6-phospho-D-gluconate + NADP(+) = D-ribulose 5-phosphate + CO2 + NADPH [RHEA:10116]

Sub-pathway: D-xylulose 5-phosphate from D-ribulose 5-phosphate (non-oxidative stage)
Step 1 of 1: ribulose-phosphate 3-epimerase (EC 5.1.3.1). Genes: CC85DRAFT_283088 (A0A0J0XUR7)
  D-ribulose 5-phosphate = D-xylulose 5-phosphate [RHEA:13677]
